5-phospho-alpha-D-ribose 1-diphosphate biosynthesis in Mangrovibacter plantisponsor

Class: Metabolic intermediate biosynthesis. Proteins placed by automatic annotation (unreviewed entries).

Sub-pathway: 5-phospho-alpha-D-ribose 1-diphosphate from D-ribose 5-phosphate (route I)
Step 1 of 1: ribose-phosphate diphosphokinase (EC 2.7.6.1). Genes: prs (DES37_10339, A0A317Q3T0)
  D-ribose 5-phosphate + ATP = 5-phospho-alpha-D-ribose 1-diphosphate + AMP + H(+) [RHEA:15609]

Sub-pathway: 5-phospho-alpha-D-ribose 1-diphosphate from D-ribose 5-phosphate (route II)
Step 3 of 3: ribose 1,5-bisphosphate phosphokinase (EC 2.7.4.23). Genes: phnN (DES37_109158, A0A317PWI5)
  alpha-D-ribose 1,5-bisphosphate + ATP = 5-phospho-alpha-D-ribose 1-diphosphate + ADP [RHEA:20109]

Not placed at a step:
Member: phosphopentomutase (EC 5.4.2.7). Genes: deoB (DES37_106190, A0A317PZH9)
  alpha-D-ribose 1-phosphate = D-ribose 5-phosphate [RHEA:18793]
  2-deoxy-alpha-D-ribose 1-phosphate = 2-deoxy-D-ribose 5-phosphate [RHEA:27658]
